One subsystem of EMBL GEMs Nostoc punctiforme PCC 73102 ATCC 29133 PCC 73102, a genome-scale metabolic model of Nostoc punctiforme PCC 73102 ATCC 29133 PCC 73102: 3 reactions.
The model file names no subsystems; reactions are grouped by the subsystem or pathway that their identifiers have in BiGG, VMH, KEGG or MetaCyc, so a group may be only a fragment of its pathway.

1. PLIPA1E160, EC 3.1.1.32
   H2O + Phosphatidylethanolamine (dihexadecanoyl, n-C16:0) → 2-Acyl-sn-glycero-3-phosphoethanolamine (n-C16:0) + H+ + Hexadecanoate (n-C16:0)  (cytosol)

2. PLIPA1E180, EC 3.1.1.32
   H2O + Phosphatidylethanolamine (dioctadecanoyl, n-C18:0) → 2-Acyl-sn-glycero-3-phosphoethanolamine (n-C18:0) + H+ + Octadecanoate (n-C18:0)  (cytosol)

3. FAS200
   3 H+ + Malonyl-CoA + 2 NADPH + Octadecanoate (n-C18:0) → CO2 + CoA + H2O + 2 NADP+ + Arachidic acid  (cytosol)

Subsystem: Fatty Acid Metabolism